Folate metabolism in Treponema denticola H 22
Subsystem of AGORA2 Treponema denticola H 22, a genome-scale metabolic model of Treponema denticola H 22, version 2.01. It holds 12 reactions and 6 genes.

reaction | equation | compartment | EC | gene rule | PMID
DAPMDH: Meso-diaminopimelate D-dehydrogenase | meso-2,6-Diaminoheptanedioate + H2O + NADP+ <=> H+ + L-2-Amino-6-oxopimelate + NADPH + Ammonium | cytosol | 1.4.1.16 | - | -
DHFS: dihydrofolate synthase | ATP + Dihydropteroate + L-glutamate => ADP + 7,8-Dihydrofolate + H+ + phosphate | cytosol | 6.3.2.12 | HMPREF9726_RS12345 and HMPREF9726_RS12345 | -
FORTHFC: Formiminotetrahydrofolate Cyclodeaminase (Ec 4.3.1.4) | 5-Formiminotetrahydrofolate + 2 H+ <=> 5,10-Methenyltetrahydrofolate + Ammonium | cytosol | 3.2.1.18 | HMPREF9726_RS07540 | -
MTHFC: Methenyltetrahydrofolate Cyclohydrolase | H2O + 5,10-Methenyltetrahydrofolate <=> 10-Formyltetrahydrofolate + H+ | cytosol | 3.5.4.9 | HMPREF9726_RS07400 or (HMPREF9726_RS07370 and HMPREF9726_RS07370) | -
FPGS7: Folylpolyglutamate Synthetase (10Fthf) | 10-Formyltetrahydrofolate + ATP + 4 L-glutamate => 10-formyltetrahydrofolate-[Glu](5) + ADP + 3 H2O + H+ + phosphate | cytosol | 6.3.2.17 | HMPREF9726_RS12345 and HMPREF9726_RS12345 | -
MTHFD: Methylenetetrahydrofolate Dehydrogenase (NADP) | 5,10-Methylenetetrahydrofolate + NADP+ <=> 5,10-Methenyltetrahydrofolate + NADPH | cytosol | 1.5.1.5 | HMPREF9726_RS07370 and HMPREF9726_RS07370 | -
FTHFCL: 5-Formethyltetrahydrofolate Cyclo-Ligase | 5-formyltetrahydrofolate(2-) + ATP => ADP + 5,10-Methenyltetrahydrofolate + phosphate | cytosol | 6.3.3.2 | HMPREF9726_RS11940 | -
GLUFORT: Glutamate formiminotransferase (EC 2.1.2.5) @ Glutamate formyltransferase | 5-Formiminotetrahydrofolate + L-glutamate <=> N-Formimidoyl-L-glutamate + H+ + 5,6,7,8-Tetrahydrofolate | cytosol | 2.1.2.5 | HMPREF9726_RS08745 | -
FOLR3: tetrahydrofolate NAD oxidoreductase | 2 NAD+ + 5,6,7,8-Tetrahydrofolate <=> Folate + H+ + 2 NADH | cytosol | 1.5.1.3 | - | -
FPGS_tm: TetrahydrofolateL-glutamate gamma-ligase (ADP-forming) | ATP + L-glutamate + 5,6,7,8-Tetrahydrofolate => ADP + H+ + phosphate + Tetrahydrofolyl-[Glu](2) | cytosol | 6.3.2.17 | HMPREF9726_RS12345 and HMPREF9726_RS12345 | -
FTHFL: Formate-Tetrahydrofolate Ligase | ATP + Formate + 5,6,7,8-Tetrahydrofolate => 10-Formyltetrahydrofolate + ADP + phosphate | cytosol | 6.3.2.17 | HMPREF9726_RS07400 | -
METFR: methylenetetrahydrofolate reductase NADPH2 | 5-Methyltetrahydrofolate + NADP+ <=> 2 H+ + 5,10-Methylenetetrahydrofolate + NADPH | cytosol | 1.5.1.20 | - | -